Organism: Brassica rapa
Source: MapMan bin assignment (PLAZA 5.0)

Genes assigned to this bin (29):
BraA02t06836Z, BraA07t31479Z, BraA02t06900Z, BraA02t06908Z, BraA01t02083Z, BraA02t06839Z, BraA08t35076Z, BraA02t06907Z, BraA09t37131Z, BraA07t31471Z, BraA07t30625Z, BraA07t31473Z, BraA07t31310Z, BraA07t31470Z, BraA07t31472Z, BraA09t37420Z, BraA07t31474Z, BraA08t32905Z, BraA06t24533Z, BraA02t06895Z, BraA02t06910Z, BraA07t31400Z, BraA07t28908Z, BraA08t34998Z, BraA05t21095Z,
BraA09t39269Z, BraA07t31402Z, BraA02t06838Z, BraA02t06909Z

MapMan bin: Protein homeostasis > proteolysis > protease inhibitor activities > Kunitz protease inhibitor
Identifier: 19.4.6.2
Parent bin: Protein homeostasis > proteolysis > protease inhibitor activities
